Organism: Amborella trichopoda
Source: MapMan bin assignment (PLAZA 5.0)

Pex1-Pex6 subcomplex (2):
ATR0763G110, ATR0763G153

PEX1-PEX6 membrane anchor component PEX26 (1):
ATR0626G294

MapMan bin: Protein translocation > peroxisome > importomer translocation system > receptor export system
Identifier: 23.4.1.5
Parent bin: Protein translocation > peroxisome > importomer translocation system
Child terms with annotated genes: Protein translocation > peroxisome > importomer translocation system > receptor export system > Pex1-Pex6 subcomplex (2); Protein translocation > peroxisome > importomer translocation system > receptor export system > PEX1-PEX6 membrane anchor component PEX26 (1)
